# Protein translocation > peroxisome > importomer translocation system > cargo-receptor system > component Pex5

Organism: Panicum hallii
Source: MapMan bin assignment (PLAZA 5.0)

Genes assigned to this bin (1):
- Pahal.6G251900

Identifier: 23.4.1.1.1
Parent bin: Protein translocation > peroxisome > importomer translocation system > cargo-receptor system
